# Virion - Rotavirus - Anomalospiza imberbis (cuckoo-finch)
KEGG pathway aib03271
Organism: Anomalospiza imberbis (cuckoo-finch) (Eukaryotes > Animals > Birds > Passeriformes)
Genes are placed on KEGG's reference pathway by orthology. The organism may not use every step.
Only part of this genome's gene assignments is listed here.
Class: Genetic Information Processing > Information processing in viruses

[Genes]
ITGB1 (137462664): integrin beta 1 [K05719]
ITGA2 (137465290): integrin alpha 2 [K06481]
